Dimethylallyl diphosphate biosynthesis in Gouania willdenowi

Class: Isoprenoid biosynthesis. Proteins placed by automatic annotation (unreviewed entries).

Sub-pathway: dimethylallyl diphosphate from isopentenyl diphosphate
Step 1 of 1: isopentenyl-diphosphate Delta-isomerase (EC 5.3.3.2). Genes: idi1 (A0A8C5DE45)
  isopentenyl diphosphate = dimethylallyl diphosphate [RHEA:23284]
